MapMan bin: Protein homeostasis > proteolysis > metallopeptidase activities > M48 families > zinc metalloprotease (PGM48)
Species: Marchantia polymorpha
Database: MapMan bin assignment (PLAZA 5.0)
Identifier: 19.4.5.5.1
Parent bin: Protein homeostasis > proteolysis > metallopeptidase activities > M48 families

Genes assigned to this bin (1):
- Mapoly0033s0112
